L-cysteine biosynthesis in Virgibacillus necropolis

Class: Amino-acid biosynthesis. Proteins placed by automatic annotation (unreviewed entries).

Sub-pathway: L-cysteine from L-serine
Step 1 of 2: serine O-acetyltransferase (EC 2.3.1.30). Genes: cysE (CFK40_01075, A0A221M7U0)
  L-serine + acetyl-CoA = O-acetyl-L-serine + CoA [RHEA:24560]
Step 2 of 2: cysteine synthase (EC 2.5.1.47). Genes: cysK (CFK40_01220, A0A221M7V0), cysK (CFK40_05440, A0A221MA49)
  O-acetyl-L-serine + hydrogen sulfide = L-cysteine + acetate [RHEA:14829]
